Organism: Daucus carota
Source: MapMan bin assignment (PLAZA 5.0)

Genes assigned to this bin (2):
- DCAR_005368
- DCAR_017055

MapMan bin: Protein biosynthesis > ribosome biogenesis > rRNA biosynthesis > RNA endonuclease (FCF1)
Identifier: 17.1.1.7
Parent bin: Protein biosynthesis > ribosome biogenesis > rRNA biosynthesis
